Alpha-ribazole biosynthesis in Ancylobacter rudongensis

Class: Nucleoside biosynthesis. Proteins placed by automatic annotation (unreviewed entries).

Sub-pathway: alpha-ribazole from 5,6-dimethylbenzimidazole
Step 1 of 2: nicotinate-nucleotide--dimethylbenzimidazole phosphoribosyltransferase (EC 2.4.2.21). Genes: cobT (SAMN05660859_3050, A0A1G4TKG8)
  5,6-dimethylbenzimidazole + nicotinate beta-D-ribonucleotide = alpha-ribazole 5'-phosphate + nicotinate + H(+) [RHEA:11196]
